Citrate cycle (TCA cycle) - Aeromonas simiae
KEGG pathway asim00020
Organism: Aeromonas simiae (Prokaryotes > Bacteria > other Gammaproteobacteria > Aeromonas)
Derived from the reference map by orthology, which does not show that the pathway is active here.
Class: Metabolism > Carbohydrate metabolism

The citrate cycle (TCA cycle, Krebs cycle) is an important aerobic pathway for the final steps of the oxidation of carbohydrates and fatty acids. The cycle starts with acetyl-CoA, the activated form of acetate, derived from glycolysis and pyruvate oxidation for carbohydrates and from beta oxidation of fatty acids. The two-carbon acetyl group in acetyl-CoA is transferred to the four-carbon compound of oxaloacetate to form the six-carbon compound of citrate. In a series of reactions two carbons in citrate are oxidized to CO2 and the reaction pathway supplies NADH for use in the oxidative phosphorylation and other metabolic processes. The pathway also supplies important precursor metabolites including 2-oxoglutarate. At the end of the cycle the remaining four-carbon part is transformed back to oxaloacetate. According to the genome sequence data, many organisms seem to lack genes for the full cycle, but contain genes for specific segments.

## Citrate cycle (TCA cycle, Krebs cycle) (module M00009, complete in this genome)
Step 1: Acetyl-CoA + Oxaloacetate <=> Citrate. Citrate + CoA <=> Acetyl-CoA + H2O + Oxaloacetate (R00351, EC 2.3.3.1, 2.3.3.5). Catalysed by citrate synthase: FE240_07060; 2-methylcitrate synthase: prpC (FE240_08235).
Step 2: Citrate <=> Isocitrate. Citrate <=> cis-Aconitate + H2O (R01325, EC 4.2.1.3). Catalysed by aconitate hydratase 2 / 2-methylisocitrate dehydratase: acnB (FE240_14090). Then: Isocitrate <=> cis-Aconitate + H2O (R01900, EC 4.2.1.3). Catalysed by aconitate hydratase 2 / 2-methylisocitrate dehydratase: acnB. Alternatively: Citrate <=> Isocitrate (R01324, EC 4.2.1.3). Catalysed by aconitate hydratase 2 / 2-methylisocitrate dehydratase: acnB.
Step 3: Isocitrate => 2-Oxoglutarate. Isocitrate + NADP+ <=> Oxalosuccinate + NADPH + H+ (R01899, EC 1.1.1.42). Catalysed by isocitrate dehydrogenase: FE240_06175. Then: Oxalosuccinate <=> 2-Oxoglutarate + CO2 (R00268, EC 1.1.1.42). Catalysed by isocitrate dehydrogenase: FE240_06175. Alternatively: Isocitrate + NADP+ <=> 2-Oxoglutarate + CO2 + NADPH + H+ (R00267, EC 1.1.1.42). Catalysed by isocitrate dehydrogenase: FE240_06175. Alternatively: Isocitrate + NAD+ <=> 2-Oxoglutarate + CO2 + NADH + H+ (R00709, EC 1.1.1.41). Catalysed by isocitrate dehydrogenase (NAD+): FE240_12310.
Step 4: 2-Oxoglutarate + Enzyme N6-(lipoyl)lysine => [Dihydrolipoyllysine-residue succinyltransferase] S-succinyldihydrolipoyllysine. 2-Oxoglutarate + Thiamin diphosphate <=> 3-Carboxy-1-hydroxypropyl-ThPP + CO2 (R00621, EC 1.2.4.2). Catalysed by 2-oxoglutarate dehydrogenase E1 component: sucA (FE240_07085). Then: 3-Carboxy-1-hydroxypropyl-ThPP + Enzyme N6-(lipoyl)lysine <=> [Dihydrolipoyllysine-residue succinyltransferase] S-succinyldihydrolipoyllysine + Thiamin diphosphate (R03316, EC 1.2.4.2). Catalysed by 2-oxoglutarate dehydrogenase E1 component: sucA. Alternatively: 2-Oxoglutarate + Enzyme N6-(lipoyl)lysine <=> [Dihydrolipoyllysine-residue succinyltransferase] S-succinyldihydrolipoyllysine + CO2 (R01700, EC 1.2.4.2). Catalysed by 2-oxoglutarate dehydrogenase E1 component: sucA.
Step 5: [Dihydrolipoyllysine-residue succinyltransferase] S-succinyldihydrolipoyllysine <=> Succinyl-CoA + Enzyme N6-(dihydrolipoyl)lysine. Succinyl-CoA + Enzyme N6-(dihydrolipoyl)lysine <=> CoA + [Dihydrolipoyllysine-residue succinyltransferase] S-succinyldihydrolipoyllysine (R02570, EC 2.3.1.61). Catalysed by 2-oxoglutarate dehydrogenase E2 component (dihydrolipoamide succinyltransferase): odhB (FE240_07090).
Step 6: Enzyme N6-(dihydrolipoyl)lysine <=> Enzyme N6-(lipoyl)lysine. Enzyme N6-(dihydrolipoyl)lysine + NAD+ <=> Enzyme N6-(lipoyl)lysine + NADH + H+ (R07618, EC 1.8.1.4). Catalysed by dihydrolipoyl dehydrogenase: lpdA (FE240_14110).
Step 7: Succinyl-CoA <=> Succinate. ATP + Succinate + CoA <=> ADP + Orthophosphate + Succinyl-CoA (R00405, EC 6.2.1.5). Catalysed by succinyl-CoA synthetase alpha subunit: sucD (FE240_07100); succinyl-CoA synthetase beta subunit: sucC (FE240_07095).
Step 8: Succinate <=> Fumarate. Quinone + Succinate <=> Hydroquinone + Fumarate (R02164, EC 1.3.5.1). Catalysed by succinate dehydrogenase flavoprotein subunit: sdhA (FE240_07075); succinate dehydrogenase iron-sulfur subunit: FE240_07080; succinate dehydrogenase cytochrome b subunit: sdhC (FE240_07065); succinate dehydrogenase membrane anchor subunit: sdhD (FE240_07070); succinate dehydrogenase flavoprotein subunit: frdA (FE240_02515); succinate dehydrogenase iron-sulfur subunit: FE240_02510; succinate dehydrogenase subunit C: FE240_02505; succinate dehydrogenase subunit D: frdD (FE240_02500).
Step 9: Fumarate <=> (S)-Malate. (S)-Malate <=> Fumarate + H2O (R01082, EC 4.2.1.2). Catalysed by fumarate hydratase, class I: FE240_07135; fumarate hydratase, class II: fumC (FE240_13565).
Step 10: (S)-Malate <=> Oxaloacetate. (S)-Malate + NAD+ <=> Oxaloacetate + NADH + H+ (R00342, EC 1.1.1.37). Catalysed by malate dehydrogenase: mdh (FE240_16080).

## Pyruvate oxidation, pyruvate => acetyl-CoA (module M00307, complete in this genome)
Step 1: Pyruvate + Thiamin diphosphate => 2-(alpha-Hydroxyethyl)thiamine diphosphate. Pyruvate + Thiamin diphosphate <=> 2-(alpha-Hydroxyethyl)thiamine diphosphate + CO2 (R00014, EC 1.2.4.1). Catalysed by pyruvate dehydrogenase E1 component: aceE (FE240_14120).
Step 2: 2-(alpha-Hydroxyethyl)thiamine diphosphate + Enzyme N6-(lipoyl)lysine <=> [Dihydrolipoyllysine-residue acetyltransferase] S-acetyldihydrolipoyllysine + Thiamin diphosphate (R03270, EC 1.2.4.1). Catalysed by pyruvate dehydrogenase E1 component: aceE.
Step 3: [Dihydrolipoyllysine-residue acetyltransferase] S-acetyldihydrolipoyllysine <=> Acetyl-CoA + Enzyme N6-(dihydrolipoyl)lysine. Acetyl-CoA + Enzyme N6-(dihydrolipoyl)lysine <=> CoA + [Dihydrolipoyllysine-residue acetyltransferase] S-acetyldihydrolipoyllysine (R02569, EC 2.3.1.12). Catalysed by pyruvate dehydrogenase E2 component (dihydrolipoyllysine-residue acetyltransferase): aceF (FE240_14115).
- Alternative to steps 1-3: Pyruvate => Acetyl-CoA. Pyruvate + CoA + NAD+ <=> Acetyl-CoA + CO2 + NADH + H+ (R00209, EC 1.2.1.104). Catalysed by pyruvate dehydrogenase E1 component: aceE; dihydrolipoyl dehydrogenase: lpdA; pyruvate dehydrogenase E2 component (dihydrolipoyllysine-residue acetyltransferase): aceF. Alternatively: 2 Reduced ferredoxin + Acetyl-CoA + CO2 + 2 H+ <=> 2 Oxidized ferredoxin + Pyruvate + CoA (R01196, EC 1.2.7.1). Catalysed by pyruvate-ferredoxin/flavodoxin oxidoreductase: nifJ (FE240_12150). Alternatively: Pyruvate + CoA + Oxidized flavodoxin <=> Acetyl-CoA + CO2 + Reduced flavodoxin (R10866, EC 1.2.8.1). Catalysed by pyruvate-ferredoxin/flavodoxin oxidoreductase: nifJ.
Step 4: Enzyme N6-(dihydrolipoyl)lysine <=> Enzyme N6-(lipoyl)lysine. Reaction R07618 (lpdA), as in step 6 of module M00009.

## Further reactions
- Oxaloacetate => Phosphoenolpyruvate. ATP + Oxaloacetate <=> ADP + Phosphoenolpyruvate + CO2 (R00341, EC 4.1.1.49). Catalysed by phosphoenolpyruvate carboxykinase (ATP): pckA (FE240_00450).

## Compounds on the reference map, across all species
Pyruvate; Acetyl-CoA; 2-Oxoglutarate; Oxaloacetate; Succinate; Thiamin diphosphate; Phosphoenolpyruvate; Succinyl-CoA; Fumarate; (S)-Malate; Citrate; Isocitrate; cis-Aconitate; 2-(alpha-Hydroxyethyl)thiamine diphosphate; Oxalosuccinate; 3-Carboxy-1-hydroxypropyl-ThPP; Enzyme N6-(lipoyl)lysine; Enzyme N6-(dihydrolipoyl)lysine; [Dihydrolipoyllysine-residue succinyltransferase] S-succinyldihydrolipoyllysine; [Dihydrolipoyllysine-residue acetyltransferase] S-acetyldihydrolipoyllysine

## Modules complete in this genome
- Citrate cycle, first carbon oxidation, oxaloacetate => 2-oxoglutarate (M00010)
- Citrate cycle, second carbon oxidation, 2-oxoglutarate => oxaloacetate (M00011)
- Gluconeogenesis, oxaloacetate => fructose-6P (M00003)
- Citrate cycle (TCA cycle, Krebs cycle) (M00009)
- Pyruvate oxidation, pyruvate => acetyl-CoA (M00307)
- Methylcitrate cycle (M00982)

## Related pathways
- Glycolysis / Gluconeogenesis; Ascorbate and aldarate metabolism; Fatty acid biosynthesis; Fatty acid degradation; Oxidative phosphorylation; Arginine biosynthesis; Alanine, aspartate and glutamate metabolism; Valine, leucine and isoleucine degradation; Tyrosine metabolism; D-Amino acid metabolism; Glyoxylate and dicarboxylate metabolism
